Pathway: Alanine, aspartate and glutamate metabolism - Pantoea dispersa
KEGG pathway pdip00250
Organism: Pantoea dispersa (Prokaryotes > Bacteria > Enterobacteria > Pantoea)
Derived from the reference map by orthology, which does not show that the pathway is active here.
Only part of this genome's gene assignments is listed here.
Class: Metabolism > Amino acid metabolism

Reactions:
- L-Glutamate => L-Glutamine. ATP + L-Glutamate + Ammonia <=> ADP + Orthophosphate + L-Glutamine (R00253, EC 6.3.1.2). Catalysed by glutamine synthetase: glnA (KFZ74_19810).
- L-Glutamine => Ammonia + L-Glutamate. L-Glutamine + H2O <=> L-Glutamate + Ammonia (R00256, EC 3.5.1.2, 6.3.5.5). Catalysed by glutaminase: glsB (KFZ74_23000); carbamoyl-phosphate synthase large subunit: carB (KFZ74_16740); carbamoyl-phosphate synthase small subunit: carA (KFZ74_16745).
- L-Glutamine => Carbamoyl phosphate. 2 ATP + L-Glutamine + HCO3- + H2O <=> 2 ADP + Orthophosphate + L-Glutamate + Carbamoyl phosphate (R00575, EC 6.3.5.5). Catalysed by carbamoyl-phosphate synthase large subunit: carB; carbamoyl-phosphate synthase small subunit: carA.
- 2-Oxoglutaramate => 2-Oxoglutarate. 2-Oxoglutaramate + H2O <=> 2-Oxoglutarate + Ammonia (R00269, EC 3.5.1.3). Catalysed by omega-amidase: KFZ74_15865.
- L-Glutamine => D-Glucosamine 6-phosphate. L-Glutamine + D-Fructose 6-phosphate <=> L-Glutamate + D-Glucosamine 6-phosphate (R00768, EC 2.6.1.16). Catalysed by glutamine---fructose-6-phosphate transaminase (isomerizing): glmS (KFZ74_20040).
- L-Glutamine => 5-Phosphoribosylamine. 5-Phosphoribosylamine + Diphosphate + L-Glutamate <=> L-Glutamine + 5-Phospho-alpha-D-ribose 1-diphosphate + H2O (R01072, EC 2.4.2.14). Catalysed by amidophosphoribosyltransferase: purF (KFZ74_06680).
- (S)-1-Pyrroline-5-carboxylate <=> L-Glutamate. (S)-1-Pyrroline-5-carboxylate + NAD+ + 2 H2O <=> L-Glutamate + NADH + H+ (R00707, EC 1.2.1.88). Catalysed by RHH-type transcriptional regulator, proline utilization regulon repressor / proline dehydrogenase / delta 1-pyrroline-5-carboxylate dehydrogenase: putA (KFZ74_08450).
- (S)-1-Pyrroline-5-carboxylate <=> L-Glutamate. (S)-1-Pyrroline-5-carboxylate + NADP+ + 2 H2O <=> L-Glutamate + NADPH + H+ (R00708, EC 1.2.1.88). Catalysed by RHH-type transcriptional regulator, proline utilization regulon repressor / proline dehydrogenase / delta 1-pyrroline-5-carboxylate dehydrogenase: putA.
- 2-Oxosuccinamate => Oxaloacetate. 2-Oxosuccinamate + H2O <=> Oxaloacetate + Ammonia (R00348, EC 3.5.1.3). Catalysed by omega-amidase: KFZ74_15865.
- L-Aspartate <=> Oxaloacetate. L-Aspartate + 2-Oxoglutarate <=> Oxaloacetate + L-Glutamate (R00355, EC 2.6.1.1). Catalysed by aspartate aminotransferase: KFZ74_13090.
- L-Aspartate => Oxaloacetate. L-Aspartate + H2O + Oxygen <=> Oxaloacetate + Ammonia + Hydrogen peroxide (R00357, EC 1.4.3.16). Catalysed by L-aspartate oxidase: nadB (KFZ74_05070).
- L-Asparagine => L-Aspartate. L-Asparagine + H2O <=> L-Aspartate + Ammonia (R00485, EC 3.5.1.1). Catalysed by L-asparaginase: ansA (KFZ74_09735); L-asparaginase / beta-aspartyl-peptidase: KFZ74_13485.
- L-Aspartate => Fumarate. L-Aspartate <=> Fumarate + Ammonia (R00490, EC 4.3.1.1). Catalysed by aspartate ammonia-lyase: aspA (KFZ74_17610).
- L-Aspartate <=> L-Asparagine. ATP + L-Aspartate + L-Glutamine + H2O <=> AMP + Diphosphate + L-Asparagine + L-Glutamate (R00578, EC 6.3.5.4). Catalysed by asparagine synthase (glutamine-hydrolysing): asnB (KFZ74_14315).
- N6-(1,2-Dicarboxyethyl)-AMP => Fumarate. N6-(1,2-Dicarboxyethyl)-AMP <=> Fumarate + AMP (R01083, EC 4.3.2.2). Catalysed by adenylosuccinate lyase: purB (KFZ74_12220).
- L-Aspartate => N-Carbamoyl-L-aspartate. Carbamoyl phosphate + L-Aspartate <=> Orthophosphate + N-Carbamoyl-L-aspartate (R01397, EC 2.1.3.2). Catalysed by aspartate carbamoyltransferase catalytic subunit: pyrB (KFZ74_17130); aspartate carbamoyltransferase regulatory subunit: pyrI (KFZ74_17135).
- N-(L-Arginino)succinate => Fumarate. N-(L-Arginino)succinate <=> Fumarate + L-Arginine (R01086, EC 4.3.2.1). Catalysed by argininosuccinate lyase: argH (KFZ74_00530), argH (KFZ74_13700).
